One subsystem of EMBL GEMs Legionella drozanskii LLAP 1 ATCC 700990, a genome-scale metabolic model of Legionella drozanskii LLAP 1 ATCC 700990: 17 reactions and 10 genes.
The model file names no subsystems; reactions are grouped by the subsystem or pathway that their identifiers have in BiGG, VMH, KEGG or MetaCyc, so a group may be only a fragment of its pathway.

- H2O + (S)-3-Hydroxyisobutyryl-CoA → CoA + H+ + 3-Hydroxy-2-methylpropanoate in the cytosol. 3-hydroxyisobutyryl-CoA hydrolase (EC 3.1.2.4), no gene assigned.
- NAD+ + 3-Hydroxy-2-methylpropanoate → H+ + NADH + (S)-Methylmalonate semialdehyde in the cytosol. 3-hydroxyisobutyrate dehydrogenase (EC 1.1.1.35), encoded by WP_058495955.1.
- H+ + 2 Pyruvate → (S)-2-Acetolactate + CO2 in the cytosol. Acetolactate synthase (EC 2.2.1.6), no gene assigned.
- (R)-2,3-Dihydroxy-3-methylbutanoate + NADP+ ⇌ (S)-2-Acetolactate + H+ + NADPH in the cytosol. Ketol-acid reductoisomerase (2,3-dihydroxy-3-methylbutanoate) (EC 1.1.1.86), no gene assigned.
- O2 + 2 Isobutyryl-CoA → 2 H2O + 2 2-Methylprop-2-enoyl-CoA in the cytosol. Acyl CoA dehydrogenase  isobutyryl CoA (EC 1.3.99.2), no gene assigned.
- (R)-2,3-Dihydroxy-3-methylbutanoate → 3-Methyl-2-oxobutanoate + H2O in the cytosol. Dihydroxy-acid dehydratase (2,3-dihydroxy-3-methylbutanoate) (EC 4.2.1.9), encoded by WP_058495721.1.
- 3-Methyl-2-oxobutanoate + Acetyl-CoA + H2O → 3-Carboxy-3-hydroxy-4-methylpentanoate + CoA + H+ in the cytosol. 2-isopropylmalate synthase (EC 2.3.3.13), encoded by WP_083497941.1.
- 2-Isopropylmaleate + H2O ⇌ 3-Carboxy-3-hydroxy-4-methylpentanoate in the cytosol. 2-isopropylmalate hydratase (EC 4.2.1.33), encoded by WP_058496113.1 or (WP_058496113.1 and WP_058496114.1).
- H2O + NAD+ + L-Valine ⇌ 3-Methyl-2-oxobutanoate + H+ + NADH + Ammonium in the cytosol. Valine dehydrogenase (EC 1.4.1.23, 1.4.1.9), encoded by WP_058496949.1.
- 2-Oxoglutarate + L-Valine ⇌ 3-Methyl-2-oxobutanoate + L-Glutamate in the cytosol. Valine transaminase (EC 2.6.1.6), encoded by WP_058494928.1.
- 2-Oxoglutarate + L-Isoleucine ⇌ (S)-3-Methyl-2-oxopentanoate + L-Glutamate in the cytosol. Isoleucine transaminase (EC 2.6.1.42), encoded by WP_058494928.1.
- 4-Methyl-2-oxopentanoate + L-Glutamate → 2-Oxoglutarate + L-Leucine in the cytosol. Leucine transaminase (irreversible) (EC 2.6.1.67), encoded by WP_058494928.1.
- H2O + L-Leucine + NAD+ ⇌ 4-Methyl-2-oxopentanoate + H+ + NADH + Ammonium in the cytosol. L leucine dehydrogenase (EC 1.4.1.9), encoded by WP_058496949.1.
- 3-Carboxy-2-hydroxy-4-methylpentanoate + NAD+ → 3-Carboxy-4-methyl-2-oxopentanoate + H+ + NADH in the cytosol. 3-isopropylmalate dehydrogenase (EC 1.1.1.85), encoded by WP_058496115.1.
- 3-Carboxy-4-methyl-2-oxopentanoate + H+ → 4-Methyl-2-oxopentanoate + CO2 in the cytosol. 2-Oxo-4-methyl-3-carboxypentanoate decarboxylation (EC 1.1.1.85), spontaneous (no gene).
- 3-Carboxy-2-hydroxy-4-methylpentanoate ⇌ 2-Isopropylmaleate + H2O in the cytosol. 3-isopropylmalate dehydratase (EC 4.2.1.33), encoded by WP_058496113.1 or (WP_058496113.1 and WP_058496114.1).
- L-Threonine → 2-Oxobutanoate + Ammonium in the cytosol. L-threonine deaminase (EC 4.3.1.19), encoded by WP_058496116.1 or WP_058496915.1.

Subsystem: Valine, leucine, and isoleucine metabolism